Protoheme biosynthesis in Glycomyces sambucus

Class: Porphyrin-containing compound metabolism. Proteins placed by automatic annotation (unreviewed entries).

Member: coproporphyrinogen III oxidase (coproporphyrin-forming) (EC 1.3.3.15). Genes: SAMN05216298_4005 (A0A1G9KDF7)
  coproporphyrinogen III + 3 O2 = coproporphyrin III + 3 H2O2 [RHEA:43436]
Member: coproporphyrin ferrochelatase (EC 4.99.1.9). Genes: cpfC (SAMN05216298_3191, A0A1G9IDW4)
  Fe-coproporphyrin III + 2 H(+) = coproporphyrin III + Fe(2+) [RHEA:49572]
